Organism: Steccherinum ochraceum. Proteins placed by automatic annotation (unreviewed entries).

Member: UDP-glucose--hexose-1-phosphate uridylyltransferase (EC 2.7.7.12). Genes: GAL7 (EIP91_012168, A0A4R0RV31)
  alpha-D-galactose 1-phosphate + UDP-alpha-D-glucose = alpha-D-glucose 1-phosphate + UDP-alpha-D-galactose [RHEA:13989]

Pathway: galactose metabolism (carbohydrate metabolism) in Steccherinum ochraceum.
